C5-Branched dibasic acid metabolism - Radiobacillus kanasensis
KEGG pathway rax00660
Organism: Radiobacillus kanasensis (Prokaryotes > Bacteria > Bacilli > Radiobacillus)
Derived from the reference map by orthology, which does not show that the pathway is active here.
Class: Metabolism > Carbohydrate metabolism

Isoleucine biosynthesis, pyruvate => 2-oxobutanoate (module M00535, partly present)
Step 1: Pyruvate => (R)-2-Methylmalate. Reaction R07399. No gene is listed for this step.
Step 2: (R)-2-Methylmalate <=> 2-Methylmaleate. (R)-2-Methylmalate <=> 2-Methylmaleate + H2O (R03896, EC 4.2.1.35). Catalysed by 3-isopropylmalate/(R)-2-methylmalate dehydratase large subunit: leuC (KO561_07810); 3-isopropylmalate/(R)-2-methylmalate dehydratase small subunit: leuD (KO561_07805).
Step 3: 2-Methylmaleate <=> D-erythro-3-Methylmalate. 2-Methylmaleate + H2O <=> D-erythro-3-Methylmalate (R03898, EC 4.2.1.35). Catalysed by 3-isopropylmalate/(R)-2-methylmalate dehydratase large subunit: leuC; 3-isopropylmalate/(R)-2-methylmalate dehydratase small subunit: leuD.
Step 4: D-erythro-3-Methylmalate <=> 2-Oxobutanoate. 2-Oxobutanoate + CO2 + NADH + H+ <=> D-erythro-3-Methylmalate + NAD+ (R00994, EC 1.1.1.85). Catalysed by 3-isopropylmalate dehydrogenase: leuB (KO561_07815).

Further reactions
- Pyruvate => (S)-2-Acetolactate. (S)-2-Acetolactate + CO2 <=> 2 Pyruvate (R00226, EC 2.2.1.6). Catalysed by acetolactate synthase I/II/III large subunit: KO561_04340, ilvB (KO561_07835); acetolactate synthase I/III small subunit: ilvN (KO561_07830).
- Itaconate <=> Itaconyl-CoA. ATP + Itaconate + CoA <=> ADP + Orthophosphate + Itaconyl-CoA (R02404, EC 6.2.1.5). Catalysed by succinyl-CoA synthetase alpha subunit: sucD (KO561_08800); succinyl-CoA synthetase beta subunit: sucC (KO561_08795).
